CTP biosynthesis via salvage pathway in Anopheles farauti

Class: Pyrimidine metabolism. Proteins placed by automatic annotation (unreviewed entries).

Sub-pathway: CTP from cytidine
Step 1 of 3: uridine/cytidine kinase (EC 2.7.1.48). Genes: AFAF007061 (A0A182QBU9), AFAF019330 (A0A182QYB9)
  uridine + ATP = UMP + ADP + H(+) [RHEA:16825]
  cytidine + ATP = CMP + ADP + H(+) [RHEA:24674]
